Glycolysis in Pocillopora damicornis

Class: Carbohydrate degradation. Proteins placed by automatic annotation (unreviewed entries).

Sub-pathway: D-glyceraldehyde 3-phosphate and glycerone phosphate from D-glucose
Step 1 of 4: hexokinase (EC 2.7.1.1); glucokinase (EC 2.7.1.2). Genes: pdam_00010781 (A0A3M6UYR7)
  D-glucose + ATP = D-glucose 6-phosphate + ADP + H(+) [RHEA:17825]
  a D-hexose + ATP = a D-hexose 6-phosphate + ADP + H(+) [RHEA:22740]
  D-fructose + ATP = D-fructose 6-phosphate + ADP + H(+) [RHEA:16125]
Step 1 of 4: hexokinase (EC 2.7.1.1); glucokinase (EC 2.7.1.2); mannokinase (EC 2.7.1.7). Genes: pdam_00002118 (A0A3M6U1H0)
  D-glucose + ATP = D-glucose 6-phosphate + ADP + H(+) [RHEA:17825]
  a D-hexose + ATP = a D-hexose 6-phosphate + ADP + H(+) [RHEA:22740]
  D-fructose + ATP = D-fructose 6-phosphate + ADP + H(+) [RHEA:16125]
  D-mannose + ATP = D-mannose 6-phosphate + ADP + H(+) [RHEA:11028]
Step 2 of 4: glucose-6-phosphate isomerase (EC 5.3.1.9). Genes: pgi (pdam_00004838, A0A3M6U946)
  alpha-D-glucose 6-phosphate = beta-D-fructose 6-phosphate [RHEA:11816]
Step 3 of 4: 6-phosphofructokinase (EC 2.7.1.11). Genes: pdam_00016405 (A0A3M6UQV0)
  beta-D-fructose 6-phosphate + ATP = beta-D-fructose 1,6-bisphosphate + ADP + H(+) [RHEA:16109]
Step 4 of 4: fructose-bisphosphate aldolase (EC 4.1.2.13). Genes: pdam_00014194 (A0A3M6V532)
  beta-D-fructose 1,6-bisphosphate = D-glyceraldehyde 3-phosphate + dihydroxyacetone phosphate [RHEA:14729]

Sub-pathway: D-glyceraldehyde 3-phosphate from glycerone phosphate
Step 1 of 1: triose-phosphate isomerase (EC 5.3.1.1). Genes: pdam_00011133 (A0A3M6U3T0)
  D-glyceraldehyde 3-phosphate = dihydroxyacetone phosphate [RHEA:18585]

Sub-pathway: pyruvate from D-glyceraldehyde 3-phosphate
Step 1 of 5: glyceraldehyde-3-phosphate dehydrogenase (phosphorylating) (EC 1.2.1.12); glyceraldehyde-3-phosphate dehydrogenase (NAD(P)(+)) (phosphorylating) (EC 1.2.1.59). Genes: pdam_00003361 (A0A3M6T9Y5)
  D-glyceraldehyde 3-phosphate + phosphate + NAD(+) = (2R)-3-phospho-glyceroyl phosphate + NADH + H(+) [RHEA:10300]
Step 2 of 5: phosphoglycerate kinase (EC 2.7.2.3). Genes: pdam_00005476 (A0A3M6TAR2)
  (2R)-3-phosphoglycerate + ATP = (2R)-3-phospho-glyceroyl phosphate + ADP [RHEA:14801]
Step 3 of 5: phosphoglycerate mutase (2,3-diphosphoglycerate-dependent) (EC 5.4.2.11); phosphoglycerate mutase (2,3-diphosphoglycerate-independent) (EC 5.4.2.12). Genes: pdam_00002214 (A0A3M6U1D8)
  (2R)-2-phosphoglycerate = (2R)-3-phosphoglycerate [RHEA:15901]
Step 5 of 5: pyruvate kinase (EC 2.7.1.40). Genes: pdam_00016763 (A0A3M6TBW5)
  pyruvate + ATP = phosphoenolpyruvate + ADP + H(+) [RHEA:18157]

Not placed at a step:
Other members. Genes: pdam_00012474 (A0A3M6TK95), pdam_00014587 (A0A3M6UH98)
